2666100.4 (emmamglass/ProbioticsAndWomensHealth): Drug metabolism - other enzymes
Organism: Neisseria brasiliensis
5 reactions and 5 genes.
The model file names no subsystems; reactions are grouped by the subsystem or pathway that their identifiers have in BiGG, VMH, KEGG or MetaCyc, so a group may be only a fragment of its pathway.
Identifiers like nbl:GJV52_07225 are KEGG genes, often of other species, which seem to stand in for this genome's matching genes.

- 6-Methylmercaptopurine + PRPP <=> 6-Methylthioinosine-5'-monophosphate + PPi + H+ in the cytosol. 6-Methylthiopurine 5'-Monophosphate Ribonucleotide:Diphosphate Phospho-D-Ribosyltransferase (EC 2.4.2.8), encoded by nbl:GJV52_07225.
- Mercaptopurine + PRPP <=> 6-Thioinosine 5'-monophosphate + PPi + H+ in the cytosol. 6-Thioinosine 5'-Monophosphate:Diphosphate Phospho-D-Ribosyltransferase (EC 2.4.2.8), encoded by nbl:GJV52_07225.
- H2O + NAD + 6-Thioinosine 5'-monophosphate <=> 6-Thioxanthine 5'-monophosphate + NADH + H+ in the cytosol. 6-thioinosine 5'-monophosphate:NAD+ oxidoreductase (EC 1.1.1.205), encoded by nue:C5F50_11475 or nbl:GJV52_12230.
- 6-Thioxanthine 5'-monophosphate + H2O + ATP + L-Glutamine <=> 6-Thioguanosine monophosphate + PPi + AMP + L-Glutamate + 3 H+ in the cytosol. 6-Thioxanthine 5'-Monophosphate:L-Glutamine Amido-Ligase (Amp-Forming) (EC 6.3.5.2), encoded by nbl:GJV52_00465 or lsz:JCM16776_0247.
- Thioguanine + PRPP <=> PPi + H+ + 6-Thioguanosine monophosphate in the cytosol. 6-Thioguanosine Monophosphate:Diphosphate Phospho-D-Ribosyltransferase (EC 2.4.2.8), encoded by nbl:GJV52_07225.